UDP-alpha-D-glucuronate biosynthesis in Xenopus tropicalis

Class: Nucleotide-sugar biosynthesis. Proteins placed by automatic annotation (unreviewed entries).

Sub-pathway: UDP-alpha-D-glucuronate from UDP-alpha-D-glucose
Step 1 of 1: UDP-glucose 6-dehydrogenase (EC 1.1.1.22). Genes: ugdhl (TGas086a22.1-001, Q6DIG8), ugdh (Q6DK74)
  UDP-alpha-D-glucose + 2 NAD(+) + H2O = UDP-alpha-D-glucuronate + 2 NADH + 3 H(+) [RHEA:23596]

Not placed at a step:
Other members. Genes: ugdhl (A0A8J0PG75), ugdh (A0A8J0PGB1)
